Organism: Bombus vosnesenskii. Proteins placed by automatic annotation (unreviewed entries).

Sub-pathway: (S)-3-hydroxy-3-methylglutaryl-CoA from 3-isovaleryl-CoA
Step 1 of 3: isovaleryl-CoA dehydrogenase (EC 1.3.8.4); short-chain acyl-CoA dehydrogenase (EC 1.3.8.1). Genes: LOC117234547 (A0A6J3KF18)
  3-methylbutanoyl-CoA + oxidized [electron-transfer flavoprotein] + H(+) = 3-methylbut-2-enoyl-CoA + reduced [electron-transfer flavoprotein] [RHEA:12276]
  pentanoyl-CoA + oxidized [electron-transfer flavoprotein] + H(+) = (2E)-pentenoyl-CoA + reduced [electron-transfer flavoprotein] [RHEA:43456]
  hexanoyl-CoA + oxidized [electron-transfer flavoprotein] + H(+) = (2E)-hexenoyl-CoA + reduced [electron-transfer flavoprotein] [RHEA:43464]
  butanoyl-CoA + oxidized [electron-transfer flavoprotein] + H(+) = (2E)-butenoyl-CoA + reduced [electron-transfer flavoprotein] [RHEA:24004]
Step 2 of 3: methylcrotonoyl-CoA carboxylase (EC 6.4.1.4). Genes: LOC117234696 (A0A6J3KIC2)
  3-methylbut-2-enoyl-CoA + hydrogencarbonate + ATP = 3-methyl-(2E)-glutaconyl-CoA + ADP + phosphate + H(+) [RHEA:13589]

Pathway: L-leucine degradation (amino-acid degradation) in Bombus vosnesenskii.
